KBase model GCF_001010805.1, a genome-scale metabolic model of Spongiibacter sp. IMCC21906: subsystems with one or two reactions
The model file names no subsystems; reactions are grouped by the subsystem or pathway that their identifiers have in BiGG, VMH, KEGG or MetaCyc, so a group may be only a fragment of its pathway.

1. Isochorismate pyruvate-hydrolase, EC 3.3.2.1
   H2O + Isochorismate → Pyruvate + 2,3-Dihydroxy-2,3-dihydrobenzoate  (cytosol)
   Genes: IMCC21906_RS12775
Subsystem: Biosynthesis of siderophore group nonribosomal peptides

1. sn-glycerol 3-phosphate:ubiquinone-8 oxidoreductase, EC 1.1.5.3, 1.1.99.5
   Glycerol-3-phosphate + Ubiquinone-8 → Glycerone-phosphate + Ubiquinol-8  (cytosol)
   Genes: IMCC21906_RS03155
2. anaerobic glycerol-3-phosphate dehydrogenase, EC 1.1.5.3, 1.1.99.5
   Glycerol-3-phosphate + 2-Demethylmenaquinone 8 → Glycerone-phosphate + 2-Demethylmenaquinol 8  (cytosol)
   Genes: IMCC21906_RS03155
Subsystem: glycerol-3-phosphate to cytochrome bo oxidase electron transfer

1. D-arabinose-5-phosphate aldose-ketose-isomerase, EC 5.3.1.13
   D-Arabinose5-phosphate ⇌ D-Ribulose5-phosphate  (cytosol)
   Genes: IMCC21906_RS05820
Subsystem: superpathway of (Kdo)2-lipid A biosynthesis

1. diphosphate phosphohydrolase, EC 3.6.1.1
   H2O + PPi → 2 Phosphate + H+  (cytosol)
   Genes: IMCC21906_RS15870
Subsystem: (aminomethyl)phosphonate degradation

1. Na+/Proline-L symporter
   L-Proline [extracellular space] + Na+ [extracellular space] ⇌ L-Proline [cytosol] + Na+ [cytosol]
   Genes: IMCC21906_RS02490
2. calcium transport in/out via proton antiporter, EC 2.A.19.-.-
   Ca2+ [extracellular space] + H+ [cytosol] → Ca2+ [cytosol] + H+ [extracellular space]
Subsystem: Transport, extracellular

1. O3-acetyl-L-serine:thiosulfate 2-amino-2-carboxyethyltransferase (reducing, L-cysteine-forming), EC 2.5.1.47, 2.5.1.49
   H2S2O3 + O-Acetyl-L-serine + trdrd → Acetate + H+ + Sulfite + L-Cysteine + trdox  (cytosol)
   Genes: IMCC21906_RS10255 and IMCC21906_RS07235
Subsystem: Cysteine Metabolism

1. H2Ot5
   H2O [cytosol] → H2O [extracellular space]
2. GLUt2
   L-Glutamate [extracellular space] + H+ [extracellular space] ⇌ L-Glutamate [cytosol] + H+ [cytosol]
   Genes: IMCC21906_RS01700
Subsystem: Transport, Vacuolar

1. 1D-myo-Inositol 1-phosphate phosphohydrolase, EC 3.1.3.25
   H2O + Inositol 1-phosphate → Phosphate + L-Inositol  (cytosol)
   Genes: IMCC21906_RS09330
2. 1D-myo-Inositol 4-phosphate phosphohydrolase, EC 3.1.3.25
   H2O + Inositol 4-phosphate → Phosphate + L-Inositol  (cytosol)
   Genes: IMCC21906_RS09330
Subsystem: Inositol phosphate metabolism

1. dihydroorotic acid (menaquinone-8), EC 1.3.3.1
   S-Dihydroorotate + Menaquinone 8 → Orotate + Menaquinol 8  (cytosol)
   Genes: IMCC21906_RS08855
Subsystem: Purine and Pyrimidine Biosynthesis

1. D-Fructose-1,6-bisphosphate 1-phosphohydrolase, EC 3.1.3.11
   H2O + D-fructose-1,6-bisphosphate → Phosphate + D-fructose-6-phosphate  (cytosol)
   Genes: IMCC21906_RS03660
2. D-fructose-1,6-bisphosphate D-glyceraldehyde-3-phosphate-lyase (glycerone-phosphate-forming), EC 4.1.2.13
   D-fructose-1,6-bisphosphate ⇌ Glycerone-phosphate + Glyceraldehyde3-phosphate  (cytosol)
   Genes: IMCC21906_RS03750
Subsystem: Methane metabolism

1. (5-Glutamyl)-peptide:amino-acid 5-glutamyltransferase, EC 2.3.2.2
   L-Glutamate + L-3-Cyanoalanine ⇌ H2O + gamma-Glutamyl-beta-cyanoalanine  (cytosol)
   Genes: IMCC21906_RS00825
Subsystem: Cyanoamino acid metabolism

1. Precorrin 3A + Oxygen <=> Precorrin 3B
   0.5 O2 + H+ + Precorrin 3A ⇌ Precorrin 3B  (cytosol)
   Genes: IMCC21906_RS03275
Subsystem: Vitamin B12 metabolism

1. trans-hexaprenyltranstransferase, EC 2.5.1.-, 2.5.1.30
   Isopentenyldiphosphate + all-trans-Hexaprenyl diphosphate → PPi + H+ + all-trans-Heptaprenyl diphosphate  (cytosol)
   Genes: IMCC21906_RS04670
Subsystem: Teichoic acid biosynthesis

1. acyl-CoA:sn-glycerol-3-phosphate 1-O-acyltransferase, EC 2.3.1.15
   Glycerol-3-phosphate + strcoa → CoA + 1-octadecanoyl-sn-glycerol 3-phosphate  (cytosol)
   Genes: (IMCC21906_RS06835 and IMCC21906_RS04900 and IMCC21906_RS07600) or IMCC21906_RS10650
Subsystem: superpathway of phospholipid biosynthesis I (bacteria)

1. Sedoheptulose 1,7-bisphosphate D-glyceraldehyde-3-phosphate-lyase, EC 4.1.2.-, 4.1.2.13
   Sedoheptulose 1,7-bisphosphate ⇌ Glycerone-phosphate + D-Erythrose4-phosphate  (cytosol)
   Genes: IMCC21906_RS03750
2. D-Fructose 6-phosphate:D-glyceraldehyde-3-phosphate glycolaldehyde transferase, EC 2.2.1.1
   D-fructose-6-phosphate + Glyceraldehyde3-phosphate ⇌ D-Xylulose5-phosphate + D-Erythrose4-phosphate  (cytosol)
   Genes: IMCC21906_RS03735
Subsystem: Carbon fixation in photosynthetic organisms

1. Undecaprenyl-diphospho-N-acetylmuramoyl-(N-acetylglucosamine)-, EC 6.3.1.2
   ATP + NH3 + Undecaprenyl-diphospho-N-acetylmuramoyl-(N-acetylglucosamine)-L-alanyl-D-glutamyl-L-lysyl-D-alanyl-D-alanine → ADP + Phosphate + H+ + Undecaprenyl-diphospho-N-acetylmuramoyl-(N-acetylglucosamine)-L-alanyl-D-glutaminyl-L-lysyl-D-alanyl-D-alanine  (cytosol)
   Genes: IMCC21906_RS04075
Subsystem: Peptidoglycan Metabolism

1. Acylamide aminohydrolase, EC 3.5.1.4
   H2O + Benzamide → NH3 + Benzoate  (cytosol)
   Genes: IMCC21906_RS00550 and IMCC21906_RS11880
2. 4-Nitrophenyl phosphate phosphohydrolase, EC 3.1.3.1, 3.1.3.2, 3.1.3.41
   H2O + 4-Nitrophenyl phosphate → Phosphate + PNP  (cytosol)
   Genes: IMCC21906_RS00050 and IMCC21906_RS07790 and IMCC21906_RS07095 and IMCC21906_RS07100
Subsystem: Aminobenzoate degradation

1. Superoxide:superoxide oxidoreductase, EC 1.15.1.1
   2 H+ + 2 O2- → O2 + H2O2  (cytosol)
   Genes: IMCC21906_RS05690 or IMCC21906_RS07780
Subsystem: superoxide radicals degradation

1. GTP 7,8-8,9-dihydrolase, EC 3.5.4.16
   H2O + GTP → Formate + H+ + 7,8-Dihydroneopterin 3'-triphosphate  (cytosol)
   Genes: IMCC21906_RS10870
2. 1,4-dihydroxy-2-naphthoate octaprenyltransferase, EC 2.5.1.74
   1-4-Dihydroxy-2-naphthoate + Farnesylfarnesylgeraniol → CO2 + PPi + 2-Demethylmenaquinol 8  (cytosol)
Subsystem: superpathway of chorismate metabolism

1. UDPglucose 4-epimerase, EC 5.1.3.2
   UDP-glucose ⇌ UDP-galactose  (cytosol)
   Genes: IMCC21906_RS00675
Subsystem: Galactose metabolism

1. fumarate reductase, EC 1.3.99.1
   Fumarate + Menaquinol 8 ⇌ Succinate + Menaquinone 8  (cytosol)
   Genes: IMCC21906_RS10935 or (IMCC21906_RS10940 and IMCC21906_RS10945) or (IMCC21906_RS10935 and IMCC21906_RS10930)
2. fumarate reductase, EC 1.3.99.1
   Fumarate + 2-Demethylmenaquinol 8 ⇌ Succinate + 2-Demethylmenaquinone 8  (cytosol)
   Genes: IMCC21906_RS10935 or (IMCC21906_RS10940 and IMCC21906_RS10945) or (IMCC21906_RS10935 and IMCC21906_RS10930)
Subsystem: Citric Acid Cycle

1. acetyl-CoA:phosphate acetyltransferase, EC 2.3.1.8
   Phosphate + Acetyl-CoA ⇌ CoA + Acetylphosphate  (cytosol)
   Genes: IMCC21906_RS04770 and IMCC21906_RS15760
Subsystem: Taurine and hypotaurine metabolism

1. NADH dehydrogenase (ubiquinone-8 & 3.5 protons), EC 1.6.5.3
   NADH [cytosol] + 4.5 H+ [cytosol] + Ubiquinone-8 [cytosol] ⇌ NAD [cytosol] + 3.5 H+ [extracellular space] + Ubiquinol-8 [cytosol]
   Genes: IMCC21906_RS03360 and IMCC21906_RS03355 and IMCC21906_RS03345
Subsystem: Oxidoreduction of electron transfer metabolites

1. Farnesyl diphosphate:Isopentenyl diphosphate farnesyl cistransferase, EC 2.5.1.-
   Isopentenyldiphosphate + Farnesyldiphosphate → PPi + H+ + trans,trans,cis-Geranylgeranyl diphosphate  (cytosol)
   Genes: IMCC21906_RS12985
Subsystem: rubber biosynthesis

1. benzoate 1,2-dioxygenase, EC 1.14.12.10
   NADH + O2 + H+ + Benzoate → NAD + cis-1,2-dihydroxybenzoate  (cytosol)
   Genes: IMCC21906_RS01950
2. rxn03898, EC 1.14.12.10
   NADPH + O2 + H+ + Benzoate → NADP + cis-1,2-dihydroxybenzoate  (cytosol)
   Genes: IMCC21906_RS01950
Subsystem: Benzoate degradation

1. F(1)-ATPase, EC 3.6.3.14, 7.1.2.2
   ADP [cytosol] + Phosphate [cytosol] + 4 H+ [extracellular space] ⇌ H2O [cytosol] + ATP [cytosol] + 3 H+ [cytosol]
   Genes: IMCC21906_RS02000 and IMCC21906_RS02015 and IMCC21906_RS01995 and IMCC21906_RS02005 and IMCC21906_RS02010
Subsystem: ATP biosynthesis

1. S-adenosyl-L-methionine:uroporphyrinogen-III C-methyltransferase, EC 2.1.1.107
   S-Adenosyl-L-methionine + UroporphyrinogenIII ⇌ S-Adenosyl-homocysteine + H+ + Precorrin 1  (cytosol)
   Genes: IMCC21906_RS09915
2. S-adenosyl-L-methionine:precorrin-1 C-methyltransferase, EC 2.1.1.107
   S-Adenosyl-L-methionine + Precorrin 1 ⇌ S-Adenosyl-homocysteine + Precorrin 2  (cytosol)
   Genes: IMCC21906_RS09915
Subsystem: adenosylcobalamin biosynthesis II (aerobic)

1. alanine racemase, EC 5.1.1.1
   L-Alanine ⇌ D-Alanine  (cytosol)
   Genes: IMCC21906_RS09740
2. D-AlanineD-Alanine ligase (ADP-forming), EC 6.3.2.4
   ATP + 2 D-Alanine → ADP + Phosphate + H+ + Ala-Ala  (cytosol)
Subsystem: D-Alanine metabolism

1. Acetoacetate:CoA ligase (AMP-forming), EC 6.2.1.16
   ATP + CoA + Acetoacetate → PPi + AMP + H+ + Acetoacetyl-CoA  (cytosol)
   Genes: IMCC21906_RS12815 and IMCC21906_RS04860 and IMCC21906_RS03320 and IMCC21906_RS06795 and IMCC21906_RS15695 and IMCC21906_RS04930 and IMCC21906_RS04365 and IMCC21906_RS13980 and IMCC21906_RS09530 and IMCC21906_RS04810 and IMCC21906_RS07160 and IMCC21906_RS08285 and IMCC21906_RS13255
Subsystem: Butanoate metabolism

1. dihydronicotinamide adenine dinucleotide-coenzyme Q reductase, EC 1.6.5.2, 1.6.5.3, 1.6.5.9
   NADH + H+ + Ubiquinone-8 → NAD + Ubiquinol-8  (cytosol)
   Genes: IMCC21906_RS12780 and IMCC21906_RS02545
2. fumarate reductase complex (i.e. FRD, involved in anaerobic respiration, repressed in aerobic respiration), EC 1.3.5.1, 1.3.99.1
   Succinate + Ubiquinone-8 ⇌ Fumarate + Ubiquinol-8  (cytosol)
   Genes: IMCC21906_RS10935 or (IMCC21906_RS10940 and IMCC21906_RS10945) or (IMCC21906_RS10935 and IMCC21906_RS10930)
Subsystem: aerobic respiration I (cytochrome c)

1. geranylgeranyl-diphosphate:isopentenyl-diphosphate transtransferase, EC 2.5.1.81
   Isopentenyldiphosphate + Geranylgeranyl diphosphate → PPi + H+ + pendp  (cytosol)
   Genes: IMCC21906_RS04670
Subsystem: ophiobolin F biosynthesis

1. PPTT, EC 2.5.1.-, 2.5.1.33
   Isopentenyldiphosphate + pendp → PPi + H+ + all-trans-Hexaprenyl diphosphate  (cytosol)
   Genes: IMCC21906_RS04670
Subsystem: Quinone Biosynthesis

1. acyl-coenzyme A ligase, EC 6.2.1.3
   ATP + CoA + ocdca → PPi + AMP + H+ + strcoa  (cytosol)
   Genes: IMCC21906_RS12815 and IMCC21906_RS04860 and IMCC21906_RS03320 and IMCC21906_RS06795 and IMCC21906_RS15695 and IMCC21906_RS04365 and IMCC21906_RS04930 and IMCC21906_RS13980 and IMCC21906_RS04810 and IMCC21906_RS07160 and IMCC21906_RS09530 and IMCC21906_RS08285 and IMCC21906_RS13255
2. acyl-coenzyme A ligase, EC 6.2.1.3
   ATP + CoA + Myristic acid → PPi + AMP + H+ + Myristoyl-CoA  (cytosol)
   Genes: IMCC21906_RS12815 and IMCC21906_RS04860 and IMCC21906_RS03320 and IMCC21906_RS06795 and IMCC21906_RS15695 and IMCC21906_RS04930 and IMCC21906_RS04365 and IMCC21906_RS13980 and IMCC21906_RS04810 and IMCC21906_RS07160 and IMCC21906_RS09530 and IMCC21906_RS08285 and IMCC21906_RS13255
Subsystem: long-chain fatty acid activation

1. isobutyryl-CoA dehydrogenase, EC 1.3.8.-
   FADH2 + Methacrylyl-CoA → FAD + H+ + Isobutyryl-CoA  (cytosol)
   Genes: IMCC21906_RS13825 or IMCC21906_RS06830
Subsystem: L-valine degradation I

1. 3-Hydroxy-2-methylpropanoate:NAD+ oxidoreductase, EC 1.1.1.31
   NAD + 3-Hydroxyisobutyrate ⇌ NADH + H+ + 3-Oxo-2-methylpropanoate  (cytosol)
   Genes: IMCC21906_RS13810 or (IMCC21906_RS10585 and IMCC21906_RS12450)
2. 3-isopropylmalate dehydrogenase
   NAD + 2-Isopropylmalate → NADH + CO2 + 4MOP  (cytosol)
Subsystem: Valine, leucine, and isoleucine metabolism

1. 2-oxoglutarate synthase (rev), EC 1.2.7.3
   CO2 + H+ + Succinyl-CoA + Reducedferredoxin ⇌ CoA + 2-Oxoglutarate + Oxidizedferredoxin  (cytosol)
   Genes: IMCC21906_RS07185 or IMCC21906_RS07190
Subsystem: Central Metabolism

1. Succinate:(acceptor) oxidoreductase, EC 1.3.99.1
   Fumarate + FADH2 → FAD + Succinate + H+  (cytosol)
   Genes: IMCC21906_RS10945 or IMCC21906_RS10940 or (IMCC21906_RS10935 and IMCC21906_RS10930)
Subsystem: Carbon fixation pathways in prokaryotes

1. sucrose:phosphate alpha-D-glucosyltransferase, EC 2.4.1.7
   Phosphate + Sucrose ⇌ D-Fructose + Glucose-1-phosphate  (cytosol)
   Genes: IMCC21906_RS06670
Subsystem: Starch and sucrose metabolism

1. 2-Oxoglutarate dehydrogenase complex, EC 1.2.1.M9, 1.2.4.2, 1.8.1.4
   NAD + CoA + 2-Oxoglutarate ⇌ NADH + CO2 + Succinyl-CoA  (cytosol)
   Genes: IMCC21906_RS10925 or IMCC21906_RS10915 or IMCC21906_RS10920
Subsystem: superpathway of cytosolic glycolysis (plants), pyruvate dehydrogenase and TCA cycle

1. potassium transport out via proton antiport, EC 2.A.37.-.-
   H+ [extracellular space] + K+ [cytosol] ⇌ H+ [cytosol] + K+ [extracellular space]
   Genes: (IMCC21906_RS02140 and IMCC21906_RS02750) or IMCC21906_RS02145
Subsystem: Channel-type facilitator

1. AMID5, EC 3.5.1.4
   H2O + Acrylamide → NH3 + Acrylate  (cytosol)
   Genes: IMCC21906_RS00550 and IMCC21906_RS11880
Subsystem: Styrene degradation

1. UDPglucose:D-glucose-6-phosphate 1-alpha-D-glucosyltransferase, EC 2.4.1.15
   UDP-glucose + D-glucose-6-phosphate ⇌ UDP + Trehalose 6-phosphate  (cytosol)
   Genes: IMCC21906_RS16005 and IMCC21906_RS16100 and IMCC21906_RS16105
Subsystem: trehalose biosynthesis I

1. adenylate kinase (Inorganic triphosphate)
   AMP + Triphosphate ⇌ ADP + PPi  (cytosol)
   Genes: IMCC21906_RS09085
Subsystem: Nucleotide Metabolism

1. (S)-dihydroorotate:quinone oxidoreductase, EC 1.3.3.1, 1.3.5.2
   S-Dihydroorotate + Ubiquinone-8 → Orotate + Ubiquinol-8  (cytosol)
   Genes: IMCC21906_RS08855
Subsystem: superpathway of histidine, purine, and pyrimidine biosynthesis

1. Potassium uptake, EC 1.A.1.-.-
   K+ [extracellular space] ⇌ K+ [cytosol]
   Genes: IMCC21906_RS02905 and IMCC21906_RS00150
Subsystem: Transport, Outer Membrane Porin

1. Indole-3-acetamide amidohydrolase, EC 3.5.1.4
   H2O + Indole-3-acetamide → NH3 + Indoleacetate  (cytosol)
   Genes: IMCC21906_RS00550 and IMCC21906_RS11880
Subsystem: Tryptophan metabolism

1. Ferredoxin:NADP+ oxidoreductase, EC 1.18.1.2
   NADP + H+ + Reducedferredoxin ⇌ NADPH + Oxidizedferredoxin  (cytosol)
   Genes: IMCC21906_RS03100
Subsystem: Respiration

1. glycinamide ribonucleotide transformylase, EC 2.1.2.-
   ATP + Formate + GAR → ADP + Phosphate + H+ + N-Formyl-GAR  (cytosol)
   Genes: IMCC21906_RS03485
Subsystem: superpathway of purine nucleotides de novo biosynthesis II

1. D-glucose-6-phosphate:NADP+ 1-oxidoreductase, EC 1.1.1.363, 1.1.1.49
   NADP + D-glucose-6-phosphate ⇌ NADPH + H+ + 6-phospho-D-glucono-1-5-lactone  (cytosol)
   Genes: IMCC21906_RS07555
Subsystem: pentose phosphate pathway (oxidative branch) I

1. fatty-acid--CoA ligase (octadecenoate)
   ATP + CoA + octadecenoate → PPi + AMP + Octadecenoyl-CoA  (cytosol)
   Genes: IMCC21906_RS12815 and IMCC21906_RS04860 and IMCC21906_RS03320 and IMCC21906_RS06795 and IMCC21906_RS15695 and IMCC21906_RS04930 and IMCC21906_RS04365 and IMCC21906_RS13980 and IMCC21906_RS09530 and IMCC21906_RS04810 and IMCC21906_RS07160 and IMCC21906_RS08285 and IMCC21906_RS13255
Subsystem: Fatty acid activation

1. 4-Hydroxybenzaldehyde:NADP+ oxidoreductase, EC 1.2.1.7
   H2O + NADP + p-Hydroxybenzaldehyde → NADPH + 2 H+ + 4-Hydroxybenzoate  (cytosol)
Subsystem: Toluene degradation

1. acetyl-CoA:acetoacetyl-CoA C-acetyltransferase (thioester-hydrolysing, carboxymethyl-forming), EC 2.3.3.10, 4.1.3.5
   H2O + Acetyl-CoA + Acetoacetyl-CoA → CoA + H+ + HMG-CoA  (cytosol)
Subsystem: Synthesis and degradation of ketone bodies

1. b-ketoacyl synthetase (n-C18:1)
   15 NADPH + Acetyl-CoA + 22 H+ + 8 Malonyl-CoA → 7 H2O + 15 NADP + 9 CoA + 8 CO2 + octadecenoate  (cytosol)
Subsystem: Fatty acid synthesis

1. b-ketoacyl synthetase (n-C14:0)
   12 NADPH + Acetyl-CoA + 17 H+ + 6 Malonyl-CoA → 5 H2O + 12 NADP + 7 CoA + 6 CO2 + Myristic acid  (cytosol)
Subsystem: Lipids

1. heptosyltransferase I (LPS core synthesis), EC 2.4.-.-
   3 H+ + kdo2-lipid a + ADP-L-glycero-D-manno-heptose → ADP + heptosyl-kdo2-lipidA  (cytosol)
2. heptosyltransferase II (LPS core synthesis), EC 2.-.-.-
   ADP-L-glycero-D-manno-heptose + heptosyl-kdo2-lipidA → ADP + heptosyl-heptosyl-kdo2-lipidA  (cytosol)
Subsystem: Lipid A-core biosynthesis (E. coli K-12)

1. diaminopimelate dehydrogenase
   NADPH + NH3 + 2 H+ + tetrahydrodipicolinate → NADP + meso-2,6-Diaminopimelate  (cytosol)
Subsystem: Threonine and Lysine Metabolism

1. L-Aspartate-4-semialdehyde hydro-lyase (adding pyruvate and cyclizing), EC 4.2.1.52
   Pyruvate + L-Aspartate4-semialdehyde → 2 H2O + H+ + Dihydrodipicolinate  (cytosol)
Subsystem: L-lysine biosynthesis I